Organism: Aspergillus calidoustus. Proteins placed by automatic annotation (unreviewed entries).

Member: diacylglycerol O-acyltransferase (EC 2.3.1.20). Genes: ASPCAL03234 (A0A0U5CP17), ASPCAL02564 (A0A0U5GN87)
  an acyl-CoA + a 1,2-diacyl-sn-glycerol = a triacyl-sn-glycerol + CoA [RHEA:10868]

Pathway: triacylglycerol biosynthesis (glycerolipid metabolism) in Aspergillus calidoustus.
